One subsystem of EMBL GEMs Psychroserpens burtonensis DSM 12212, a genome-scale metabolic model of Psychroserpens burtonensis DSM 12212: 93 reactions and 8 genes.
The model file names no subsystems; reactions are grouped by the subsystem or pathway that their identifiers have in BiGG, VMH, KEGG or MetaCyc, so a group may be only a fragment of its pathway.

1. 2-acyl-glycerophospho-ethanolamine acyltransferase (n-C14:1)
   2-Acyl-sn-glycero-3-phosphoethanolamine (n-C14:1) + ATP + Tetradecenoate (n-C14:1) => AMP + Phosphatidylethanolamine (ditetradec-7-enoyl, n-C14:1) + Diphosphate  (cytosol)

2. 2-acyl-glycerophospho-glycerol acyltransferase (n-C18:1)
   2-Acyl-sn-glycero-3-phosphoglycerol (n-C18:1) + ATP + Octadecenoate (n-C18:1) => AMP + Phosphatidylglycerol (dioctadec-11-enoyl, n-C18:1) + Diphosphate  (cytosol)

3. Glycerophosphodiester phosphodiesterase (Glycerophosphoethanolamine), EC 3.1.4.46
   Sn-Glycero-3-phosphoethanolamine + H2O => Ethanolamine + Glycerol 3-phosphate + H+  (cytosol)
   Genes: WP_028871426.1

4. Glycerol-3-phosphate acyltransferase (C12:0), EC 2.3.1.15
   Dodecanoyl-ACP (n-C12:0ACP) + Glycerol 3-phosphate => 1-dodecanoyl-sn-glycerol 3-phosphate + Acyl carrier protein  (cytosol)

5. 1-tetradecanoyl-sn-glycerol 3-phosphate O-acyltransferase (n-C12:0), EC 2.3.1.51
   1-dodecanoyl-sn-glycerol 3-phosphate + Dodecanoyl-ACP (n-C12:0ACP) => Acyl carrier protein + 1,2-didodecanoyl-sn-glycerol 3-phosphate  (cytosol)
   Genes: WP_028870637.1

6. CDP-diacylglycerol synthetase (n-C12:0), EC 2.7.7.41
   CTP + H+ + 1,2-didodecanoyl-sn-glycerol 3-phosphate => CDP-1,2-didodecanoylglycerol + Diphosphate  (cytosol)
   Genes: WP_028872243.1

7. Phosphatidylglycerol synthase (n-C12:0), EC 2.7.8.5
   CDP-1,2-didodecanoylglycerol + Glycerol 3-phosphate => CMP + H+ + Phosphatidylglycerophosphate (didodecanoyl, n-C12:0)  (cytosol)

8. Phosphatidylglycerol phosphate phosphatase (n-C14:0), EC 3.1.3.27
   H2O + Phosphatidylglycerophosphate (didodecanoyl, n-C12:0) => Phosphatidylglycerol (didodecanoyl, n-C12:0) + Phosphate  (cytosol)

9. Phosphatidylserine syntase (n-C12:0), EC 2.7.8.8
   CDP-1,2-didodecanoylglycerol + L-Serine => CMP + H+ + Phosphatidylserine (didodecanoyl, n-C12:0)  (cytosol)

10. Phosphatidylserine decarboxylase (n-C12:0), EC 4.1.1.65
   H+ + Phosphatidylserine (didodecanoyl, n-C12:0) => CO2 + Phosphatidylethanolamine (didodecanoyl, n-C12:0)  (cytosol)
   Genes: WP_028871137.1

11. Glycerol-3-phosphate acyltransferase (C14:0), EC 2.3.1.15
   Glycerol 3-phosphate + Myristoyl-ACP (n-C14:0ACP) => 1-tetradecanoyl-sn-glycerol 3-phosphate + Acyl carrier protein  (cytosol)

12. 1-tetradecanoyl-sn-glycerol 3-phosphate O-acyltransferase (n-C14:0), EC 2.3.1.51
   1-tetradecanoyl-sn-glycerol 3-phosphate + Myristoyl-ACP (n-C14:0ACP) => Acyl carrier protein + 1,2-ditetradecanoyl-sn-glycerol 3-phosphate  (cytosol)
   Genes: WP_028870637.1

13. CDP-diacylglycerol synthetase (n-C14:0), EC 2.7.7.41
   CTP + H+ + 1,2-ditetradecanoyl-sn-glycerol 3-phosphate => CDP-1,2-ditetradecanoylglycerol + Diphosphate  (cytosol)
   Genes: WP_028872243.1

14. Phosphatidylglycerol synthase (n-C14:0)
   CDP-1,2-ditetradecanoylglycerol + Glycerol 3-phosphate => CMP + H+ + Phosphatidylglycerophosphate (ditetradecanoyl, n-C14:0)  (cytosol)

15. Phosphatidylglycerol phosphate phosphatase (n-C14:0)
   H2O + Phosphatidylglycerophosphate (ditetradecanoyl, n-C14:0) => Phosphatidylglycerol (ditetradecanoyl, n-C14:0) + Phosphate  (cytosol)

16. Phosphatidylserine syntase (n-C14:0)
   CDP-1,2-ditetradecanoylglycerol + L-Serine => CMP + H+ + Phosphatidylserine (ditetradecanoyl, n-C14:0)  (cytosol)

17. Phosphatidylserine decarboxylase (n-C14:0)
   H+ + Phosphatidylserine (ditetradecanoyl, n-C14:0) => CO2 + Phosphatidylethanolamine (ditetradecanoyl, n-C14:0)  (cytosol)
   Genes: WP_028871137.1

18. Glycerol-3-phosphate acyltransferase (C14:1), EC 2.3.1.15
   Glycerol 3-phosphate + Cis-tetradec-7-enoyl-[acyl-carrier protein] (n-C14:1) => 1-tetradec-7-enoyl-sn-glycerol 3-phosphate + Acyl carrier protein  (cytosol)

19. 1-tetradec-7-enoyl-sn-glycerol 3-phosphate O-acyltransferase (n-C14:1), EC 2.3.1.51
   1-tetradec-7-enoyl-sn-glycerol 3-phosphate + Cis-tetradec-7-enoyl-[acyl-carrier protein] (n-C14:1) => Acyl carrier protein + 1,2-ditetradec-7-enoyl-sn-glycerol 3-phosphate  (cytosol)
   Genes: WP_028870637.1

20. CDP-diacylglycerol synthetase (n-C14:1), EC 2.7.7.41
   CTP + H+ + 1,2-ditetradec-7-enoyl-sn-glycerol 3-phosphate => CDP-1,2-ditetradec-7-enoylglycerol + Diphosphate  (cytosol)

21. Phosphatidylglycerol synthase (n-C14:1)
   CDP-1,2-ditetradec-7-enoylglycerol + Glycerol 3-phosphate => CMP + H+ + Phosphatidylglycerophosphate (ditetradec-7-enoyl, n-C14:1)  (cytosol)

22. Phosphatidylglycerol phosphate phosphatase (n-C14:1)
   H2O + Phosphatidylglycerophosphate (ditetradec-7-enoyl, n-C14:1) => Phosphatidylglycerol (ditetradec-7-enoyl, n-C14:1) + Phosphate  (cytosol)

23. Glycerol-3-phosphate acyltransferase (C16:0), EC 2.3.1.15
   Glycerol 3-phosphate + Palmitoyl-ACP (n-C16:0ACP) => 1-hexadecanoyl-sn-glycerol 3-phosphate + Acyl carrier protein  (cytosol)
   Genes: WP_028871214.1

24. 1-hexadecanoyl-sn-glycerol 3-phosphate O-acyltransferase (n-C16:0), EC 2.3.1.51
   1-hexadecanoyl-sn-glycerol 3-phosphate + Palmitoyl-ACP (n-C16:0ACP) => Acyl carrier protein + 1,2-dihexadecanoyl-sn-glycerol 3-phosphate  (cytosol)
   Genes: WP_028870637.1 or WP_028870703.1

25. CDP-diacylglycerol synthetase (n-C16:0), EC 2.7.7.41
   CTP + H+ + 1,2-dihexadecanoyl-sn-glycerol 3-phosphate => CDP-1,2-dihexadecanoylglycerol + Diphosphate  (cytosol)
   Genes: WP_028872243.1

26. Phosphatidylglycerol synthase (n-C16:0), EC 2.7.8.5
   CDP-1,2-dihexadecanoylglycerol + Glycerol 3-phosphate => CMP + H+ + Phosphatidylglycerophosphate (dihexadecanoyl, n-C16:0)  (cytosol)

27. Phosphatidylglycerol phosphate phosphatase (n-C16:0), EC 3.1.3.27
   H2O + Phosphatidylglycerophosphate (dihexadecanoyl, n-C16:0) => Phosphatidylglycerol (dihexadecanoyl, n-C16:0) + Phosphate  (cytosol)

28. Phosphatidylserine syntase (n-C16:0), EC 2.7.8.8
   CDP-1,2-dihexadecanoylglycerol + L-Serine => CMP + H+ + Phosphatidylserine (dihexadecanoyl, n-C16:0)  (cytosol)

29. Phosphatidylserine decarboxylase (n-C16:0), EC 4.1.1.65
   H+ + Phosphatidylserine (dihexadecanoyl, n-C16:0) => CO2 + Phosphatidylethanolamine (dihexadecanoyl, n-C16:0)  (cytosol)
   Genes: WP_028871137.1

30. Glycerol-3-phosphate acyltransferase (C16:1), EC 2.3.1.15
   Glycerol 3-phosphate + Cis-hexadec-9-enoyl-[acyl-carrier protein] (n-C16:1) => 1-hexadec-9-enoyl-sn-glycerol 3-phosphate + Acyl carrier protein  (cytosol)
   Genes: WP_028871214.1

31. 1-hexadec-7-enoyl-sn-glycerol 3-phosphate O-acyltransferase (n-C16:1), EC 2.3.1.51
   1-hexadec-9-enoyl-sn-glycerol 3-phosphate + Cis-hexadec-9-enoyl-[acyl-carrier protein] (n-C16:1) => Acyl carrier protein + 1,2-dihexadec-9-enoyl-sn-glycerol 3-phosphate  (cytosol)
   Genes: WP_028870637.1

32. CDP-diacylglycerol synthetase (n-C16:1), EC 2.7.7.41
   CTP + H+ + 1,2-dihexadec-9-enoyl-sn-glycerol 3-phosphate => CDP-1,2-dihexadec-9-enoylglycerol + Diphosphate  (cytosol)
   Genes: WP_028872243.1

33. Phosphatidylglycerol synthase (n-C16:1), EC 2.7.8.5
   CDP-1,2-dihexadec-9-enoylglycerol + Glycerol 3-phosphate => CMP + H+ + Phosphatidylglycerophosphate (dihexadec-9-enoyl, n-C16:1)  (cytosol)

34. Phosphatidylglycerol phosphate phosphatase (n-C16:1), EC 3.1.3.27
   H2O + Phosphatidylglycerophosphate (dihexadec-9-enoyl, n-C16:1) => Phosphatidylglycerol (dihexadec-9-enoyl, n-C16:1) + Phosphate  (cytosol)

35. Phosphatidylserine syntase (n-C16:1), EC 2.7.8.8
   CDP-1,2-dihexadec-9-enoylglycerol + L-Serine => CMP + H+ + Phosphatidylserine (dihexadec-9-enoyl, n-C16:1)  (cytosol)

36. Phosphatidylserine decarboxylase (n-C16:1), EC 4.1.1.65
   H+ + Phosphatidylserine (dihexadec-9-enoyl, n-C16:1) => CO2 + Phosphatidylethanolamine (dihexadec-9enoyl, n-C16:1)  (cytosol)
   Genes: WP_028871137.1

37. Glycerol-3-phosphate acyltransferase (C18:0), EC 2.3.1.15
   Glycerol 3-phosphate + Octadecanoyl-ACP (n-C18:0ACP) => 1-octadecanoyl-sn-glycerol 3-phosphate + Acyl carrier protein  (cytosol)
   Genes: WP_028871214.1

38. 1-octadecanoyl-sn-glycerol 3-phosphate O-acyltransferase (n-C18:0), EC 2.3.1.51
   1-octadecanoyl-sn-glycerol 3-phosphate + Octadecanoyl-ACP (n-C18:0ACP) => Acyl carrier protein + 1,2-dioctadecanoyl-sn-glycerol 3-phosphate  (cytosol)
   Genes: WP_028870637.1

39. CDP-diacylglycerol synthetase (n-C18:0), EC 2.7.7.41
   CTP + H+ + 1,2-dioctadecanoyl-sn-glycerol 3-phosphate => CDP-1,2-dioctadecanoylglycerol + Diphosphate  (cytosol)
   Genes: WP_028872243.1

40. Phosphatidylglycerol synthase (n-C18:0), EC 2.7.8.5
   CDP-1,2-dioctadecanoylglycerol + Glycerol 3-phosphate => CMP + H+ + Phosphatidylglycerophosphate (dioctadecanoyl, n-C18:0)  (cytosol)

41. Phosphatidylglycerol phosphate phosphatase (n-C18:0), EC 3.1.3.27
   H2O + Phosphatidylglycerophosphate (dioctadecanoyl, n-C18:0) => Phosphatidylglycerol (dioctadecanoyl, n-C18:0) + Phosphate  (cytosol)

42. Phosphatidylserine syntase (n-C18:0), EC 2.7.8.8
   CDP-1,2-dioctadecanoylglycerol + L-Serine => CMP + H+ + Phosphatidylserine (dioctadecanoyl, n-C18:0)  (cytosol)

43. Phosphatidylserine decarboxylase (n-C18:0), EC 4.1.1.65
   H+ + Phosphatidylserine (dioctadecanoyl, n-C18:0) => CO2 + Phosphatidylethanolamine (dioctadecanoyl, n-C18:0)  (cytosol)
   Genes: WP_028871137.1

44. Glycerol-3-phosphate acyltransferase (C18:1), EC 2.3.1.15
   Glycerol 3-phosphate + Cis-octadec-11-enoyl-[acyl-carrier protein] (n-C18:1) => 1-octadec-11-enoyl-sn-glycerol 3-phosphate + Acyl carrier protein  (cytosol)
   Genes: WP_028871214.1

45. 1-octadec-7-enoyl-sn-glycerol 3-phosphate O-acyltransferase (n-C18:1), EC 2.3.1.51
   1-octadec-11-enoyl-sn-glycerol 3-phosphate + Cis-octadec-11-enoyl-[acyl-carrier protein] (n-C18:1) => Acyl carrier protein + 1,2-dioctadec-11-enoyl-sn-glycerol 3-phosphate  (cytosol)
   Genes: WP_028870637.1

46. CDP-diacylglycerol synthetase (n-C18:1), EC 2.7.7.41
   CTP + H+ + 1,2-dioctadec-11-enoyl-sn-glycerol 3-phosphate => CDP-1,2-dioctadec-11-enoylglycerol + Diphosphate  (cytosol)
   Genes: WP_028872243.1

47. Phosphatidylserine syntase (n-C18:1), EC 2.7.8.8
   CDP-1,2-dioctadec-11-enoylglycerol + L-Serine => CMP + H+ + Phosphatidylserine (dioctadec-11-enoyl, n-C18:1)  (cytosol)

48. Phosphatidylserine decarboxylase (n-C18:1), EC 4.1.1.65
   H+ + Phosphatidylserine (dioctadec-11-enoyl, n-C18:1) => CO2 + Phosphatidylethanolamine (dioctadec-11-enoyl, n-C18:1)  (cytosol)
   Genes: WP_028871137.1

49. Glycerol-3-phosphate dehydrogenase (NAD), EC 1.1.1.94
   Glycerol 3-phosphate + NAD+ <=> Dihydroxyacetone phosphate + H+ + NADH  (cytosol)
   Genes: WP_028872363.1

50. Glycerophosphodiester phosphodiesterase (Glycerophosphoglycerol), EC 3.1.4.46
   Glycerophosphoglycerol + H2O => Glycerol + Glycerol 3-phosphate + H+  (cytosol)
   Genes: WP_028871426.1

51. Phosphatidylglycerol phosphate phosphatase (periplasm, n-C14:0), EC 3.1.3.27
   H2O + Phosphatidylglycerophosphate (didodecanoyl, n-C12:0) => Phosphatidylglycerol (didodecanoyl, n-C12:0) + Phosphate  (periplasm)

52. Phospholipase A2 (phosphatidylglycerol, n-C12:0) (periplasm)
   H2O + Phosphatidylglycerol (didodecanoyl, n-C12:0) => 1-Acyl-sn-glycero-3-phosphoglycerol (n-C12:0) + Dodecanoate (n-C12:0) + H+  (periplasm)

53. Lysophospholipase L1 (2-acylglycerophosphoglycerol, n-C12:0) (periplasm)
   1-Acyl-sn-glycero-3-phosphoglycerol (n-C12:0) + H2O => Dodecanoate (n-C12:0) + Glycerophosphoglycerol + H+  (periplasm)
   Genes: WP_028870859.1

54. Phosphatidylglycerol phosphate phosphatase (periplasm, n-C14:0)
   H2O + Phosphatidylglycerophosphate (ditetradecanoyl, n-C14:0) => Phosphatidylglycerol (ditetradecanoyl, n-C14:0) + Phosphate  (periplasm)

55. Phospholipase A2 (phosphatidylglycerol, n-C14:0) (periplasm)
   H2O + Phosphatidylglycerol (ditetradecanoyl, n-C14:0) => 1-Acyl-sn-glycero-3-phosphoglycerol (n-C14:0) + H+ + Tetradecanoate (n-C14:0)  (periplasm)

56. Lysophospholipase L1 (2-acylglycerophosphoglycerol, n-C14:0) (periplasm)
   1-Acyl-sn-glycero-3-phosphoglycerol (n-C14:0) + H2O => Glycerophosphoglycerol + H+ + Tetradecanoate (n-C14:0)  (periplasm)
   Genes: WP_028870859.1

57. Phosphatidylglycerol phosphate phosphatase (periplasm, n-C16:0), EC 3.1.3.27
   H2O + Phosphatidylglycerophosphate (dihexadecanoyl, n-C16:0) => Phosphatidylglycerol (dihexadecanoyl, n-C16:0) + Phosphate  (periplasm)

58. Phospholipase A2 (phosphatidylglycerol, n-C16:0) (periplasm)
   H2O + Phosphatidylglycerol (dihexadecanoyl, n-C16:0) => 1-Acyl-sn-glycero-3-phosphoglycerol (n-C16:0) + H+ + Hexadecanoate (n-C16:0)  (periplasm)

59. Lysophospholipase L1 (2-acylglycerophosphoglycerol, n-C16:0) (periplasm)
   1-Acyl-sn-glycero-3-phosphoglycerol (n-C16:0) + H2O => Glycerophosphoglycerol + H+ + Hexadecanoate (n-C16:0)  (periplasm)
   Genes: WP_028870859.1

60. Phospholipase A1 (phosphatidylethanolamine, n-C14:1) (periplasm)
   H2O + Phosphatidylethanolamine (ditetradec-7-enoyl, n-C14:1) => 2-Acyl-sn-glycero-3-phosphoethanolamine (n-C14:1) + H+ + Tetradecenoate (n-C14:1)  (periplasm)

61. Phospholipase A1 (phosphatidylglycerol, n-C18:1) (periplasm)
   H2O + Phosphatidylglycerol (dioctadec-11-enoyl, n-C18:1) => 2-Acyl-sn-glycero-3-phosphoglycerol (n-C18:1) + H+ + Octadecenoate (n-C18:1)  (periplasm)

62. Phospholipase A2 (phosphatidate, n-C12:0) (periplasm), EC 3.1.1.4
   H2O + 1,2-didodecanoyl-sn-glycerol 3-phosphate => 1-dodecanoyl-sn-glycerol 3-phosphate + Dodecanoate (n-C12:0) + H+  (periplasm)

63. Lysophospholipase L1 (2-acylglycerophosphotidate, n-C12:0) (periplasm), EC 3.1.1.5
   1-dodecanoyl-sn-glycerol 3-phosphate + H2O => Dodecanoate (n-C12:0) + Glycerol 3-phosphate + H+  (periplasm)
   Genes: WP_028870859.1

64. Phospholipase A2 (phosphatidate, n-C14:0) (periplasm), EC 3.1.1.4
   H2O + 1,2-ditetradecanoyl-sn-glycerol 3-phosphate => 1-tetradecanoyl-sn-glycerol 3-phosphate + H+ + Tetradecanoate (n-C14:0)  (periplasm)

65. Lysophospholipase L1 (2-acylglycerophosphotidate, n-C14:0) (periplasm), EC 3.1.1.5
   1-tetradecanoyl-sn-glycerol 3-phosphate + H2O => Glycerol 3-phosphate + H+ + Tetradecanoate (n-C14:0)  (periplasm)
   Genes: WP_028870859.1

66. Phospholipase A2 (phosphatidate, n-C14:1) (periplasm), EC 3.1.1.4
   H2O + 1,2-ditetradec-7-enoyl-sn-glycerol 3-phosphate => 1-tetradec-7-enoyl-sn-glycerol 3-phosphate + H+ + Tetradecenoate (n-C14:1)  (periplasm)

67. Lysophospholipase L1 (2-acylglycerophosphotidate, n-C14:1) (periplasm), EC 3.1.1.5
   1-tetradec-7-enoyl-sn-glycerol 3-phosphate + H2O => Glycerol 3-phosphate + H+ + Tetradecenoate (n-C14:1)  (periplasm)
   Genes: WP_028870859.1

68. Phospholipase A2 (phosphatidate, n-C16:0) (periplasm), EC 3.1.1.4
   H2O + 1,2-dihexadecanoyl-sn-glycerol 3-phosphate => 1-hexadecanoyl-sn-glycerol 3-phosphate + H+ + Hexadecanoate (n-C16:0)  (periplasm)

69. Lysophospholipase L1 (2-acylglycerophosphotidate, n-C16:0) (periplasm), EC 3.1.1.5
   1-hexadecanoyl-sn-glycerol 3-phosphate + H2O => Glycerol 3-phosphate + H+ + Hexadecanoate (n-C16:0)  (periplasm)
   Genes: WP_028870859.1

70. Phospholipase A2 (phosphatidate, n-C16:1) (periplasm)
   H2O + 1,2-dihexadec-9-enoyl-sn-glycerol 3-phosphate => 1-hexadec-9-enoyl-sn-glycerol 3-phosphate + H+ + Hexadecenoate (n-C16:1)  (periplasm)

71. Lysophospholipase L1 (2-acylglycerophosphotidate, n-C16:1) (periplasm)
   1-hexadec-9-enoyl-sn-glycerol 3-phosphate + H2O => Glycerol 3-phosphate + H+ + Hexadecenoate (n-C16:1)  (periplasm)
   Genes: WP_028870859.1

72. Phospholipase A2 (phosphatidate, n-C18:0) (periplasm), EC 3.1.1.4
   H2O + 1,2-dioctadecanoyl-sn-glycerol 3-phosphate => 1-octadecanoyl-sn-glycerol 3-phosphate + H+ + Octadecanoate (n-C18:0)  (periplasm)

73. Lysophospholipase L1 (2-acylglycerophosphotidate, n-C18:0) (periplasm), EC 3.1.1.5
   1-octadecanoyl-sn-glycerol 3-phosphate + H2O => Glycerol 3-phosphate + H+ + Octadecanoate (n-C18:0)  (periplasm)
   Genes: WP_028870859.1

74. Phospholipase A2 (phosphatidate, n-C18:1) (periplasm)
   H2O + 1,2-dioctadec-11-enoyl-sn-glycerol 3-phosphate => 1-octadec-11-enoyl-sn-glycerol 3-phosphate + H+ + Octadecenoate (n-C18:1)  (periplasm)

75. Lysophospholipase L1 (2-acylglycerophosphotidate, n-C18:1) (periplasm)
   1-octadec-11-enoyl-sn-glycerol 3-phosphate + H2O => Glycerol 3-phosphate + H+ + Octadecenoate (n-C18:1)  (periplasm)
   Genes: WP_028870859.1

76. Phospholipase A2 (phosphatidylethanolamine, n-C12:0) (periplasm)
   H2O + Phosphatidylethanolamine (didodecanoyl, n-C12:0) => 1-Acyl-sn-glycero-3-phosphoethanolamine (n-C12:0) + Dodecanoate (n-C12:0) + H+  (periplasm)

77. Lysophospholipase L1 (2-acylglycerophosphoethanolamine, n-C12:0) (periplasm)
   1-Acyl-sn-glycero-3-phosphoethanolamine (n-C12:0) + H2O => Dodecanoate (n-C12:0) + Sn-Glycero-3-phosphoethanolamine + H+  (periplasm)
   Genes: WP_028870859.1

78. Phospholipase A2 (phosphatidylethanolamine, n-C14:0) (periplasm)
   H2O + Phosphatidylethanolamine (ditetradecanoyl, n-C14:0) => 1-Acyl-sn-glycero-3-phosphoethanolamine (n-C14:0) + H+ + Tetradecanoate (n-C14:0)  (periplasm)

79. Lysophospholipase L1 (2-acylglycerophosphoethanolamine, n-C14:0) (periplasm)
   1-Acyl-sn-glycero-3-phosphoethanolamine (n-C14:0) + H2O => Sn-Glycero-3-phosphoethanolamine + H+ + Tetradecanoate (n-C14:0)  (periplasm)
   Genes: WP_028870859.1

80. Phospholipase A2 (phosphatidylethanolamine, n-C16:0) (periplasm)
   H2O + Phosphatidylethanolamine (dihexadecanoyl, n-C16:0) => 1-Acyl-sn-glycero-3-phosphoethanolamine (n-C16:0) + H+ + Hexadecanoate (n-C16:0)  (periplasm)

81. Lysophospholipase L1 (2-acylglycerophosphoethanolamine, n-C16:0) (periplasm)
   1-Acyl-sn-glycero-3-phosphoethanolamine (n-C16:0) + H2O => Sn-Glycero-3-phosphoethanolamine + H+ + Hexadecanoate (n-C16:0)  (periplasm)
   Genes: WP_028870859.1

82. Phospholipase A2 (phosphatidylethanolamine, n-C16:1) (periplasm)
   H2O + Phosphatidylethanolamine (dihexadec-9enoyl, n-C16:1) => 1-Acyl-sn-glycero-3-phosphoethanolamine (n-C16:1) + H+ + Hexadecenoate (n-C16:1)  (periplasm)

83. Lysophospholipase L1 (2-acylglycerophosphoethanolamine, n-C16:1) (periplasm)
   1-Acyl-sn-glycero-3-phosphoethanolamine (n-C16:1) + H2O => Sn-Glycero-3-phosphoethanolamine + H+ + Hexadecenoate (n-C16:1)  (periplasm)
   Genes: WP_028870859.1

84. Phospholipase A2 (phosphatidylethanolamine, n-C18:0) (periplasm)
   H2O + Phosphatidylethanolamine (dioctadecanoyl, n-C18:0) => 1-Acyl-sn-glycero-3-phosphoethanolamine (n-C18:0) + H+ + Octadecanoate (n-C18:0)  (periplasm)

85. Lysophospholipase L1 (2-acylglycerophosphoethanolamine, n-C18:0) (periplasm)
   1-Acyl-sn-glycero-3-phosphoethanolamine (n-C18:0) + H2O => Sn-Glycero-3-phosphoethanolamine + H+ + Octadecanoate (n-C18:0)  (periplasm)
   Genes: WP_028870859.1

86. Phospholipase A2 (phosphatidylethanolamine, n-C18:1) (periplasm)
   H2O + Phosphatidylethanolamine (dioctadec-11-enoyl, n-C18:1) => 1-Acyl-sn-glycero-3-phosphoethanolamine (n-C18:1) + H+ + Octadecenoate (n-C18:1)  (periplasm)

87. Lysophospholipase L1 (2-acylglycerophosphoethanolamine, n-C18:1) (periplasm)
   1-Acyl-sn-glycero-3-phosphoethanolamine (n-C18:1) + H2O => Sn-Glycero-3-phosphoethanolamine + H+ + Octadecenoate (n-C18:1)  (periplasm)
   Genes: WP_028870859.1

88. Phospholipase A2 (phosphatidylglycerol, n-C14:1) (periplasm)
   H2O + Phosphatidylglycerol (ditetradec-7-enoyl, n-C14:1) => 1-Acyl-sn-glycero-3-phosphoglycerol (n-C14:1) + H+ + Tetradecenoate (n-C14:1)  (periplasm)

89. Lysophospholipase L1 (2-acylglycerophosphoglycerol, n-C14:1) (periplasm)
   1-Acyl-sn-glycero-3-phosphoglycerol (n-C14:1) + H2O => Glycerophosphoglycerol + H+ + Tetradecenoate (n-C14:1)  (periplasm)
   Genes: WP_028870859.1

90. Phospholipase A2 (phosphatidylglycerol, n-C16:1) (periplasm)
   H2O + Phosphatidylglycerol (dihexadec-9-enoyl, n-C16:1) => 1-Acyl-sn-glycero-3-phosphoglycerol (n-C16:1) + H+ + Hexadecenoate (n-C16:1)  (periplasm)

91. Lysophospholipase L1 (2-acylglycerophosphoglycerol, n-C16:1) (periplasm)
   1-Acyl-sn-glycero-3-phosphoglycerol (n-C16:1) + H2O => Glycerophosphoglycerol + H+ + Hexadecenoate (n-C16:1)  (periplasm)
   Genes: WP_028870859.1

92. Phospholipase A2 (phosphatidylglycerol, n-C18:0) (periplasm)
   H2O + Phosphatidylglycerol (dioctadecanoyl, n-C18:0) => 1-Acyl-sn-glycero-3-phosphoglycerol (n-C18:0) + H+ + Octadecanoate (n-C18:0)  (periplasm)

93. Lysophospholipase L1 (2-acylglycerophosphoglycerol, n-C18:0) (periplasm)
   1-Acyl-sn-glycero-3-phosphoglycerol (n-C18:0) + H2O => Glycerophosphoglycerol + H+ + Octadecanoate (n-C18:0)  (periplasm)
   Genes: WP_028870859.1

Genes: WP_028870637.1, WP_028870703.1, WP_028872243.1, WP_028871214.1, WP_028872363.1, WP_028871426.1, WP_028870859.1, WP_028871137.1

Subsystem: Glycerophospholipid metabolism